Organism: Mus musculus
Source: Rat Genome Database disease ontology annotations
Evidence codes: ISO sequence orthology

Genes annotated directly (2):
- Flna (filamin, alpha): ISO from ClinVar PMID:10982489; ISO from CTD PMID:12612583
- Map3k7 (mitogen-activated protein kinase kinase kinase 7): ISO from CTD; ISO PMID:27426733

Disease: frontometaphyseal dysplasia
An otopalatodigital syndrome spectrum disorder characterized by abnormal ossification and skeletal patterning of the axial and appendicular skeleton, facial dysmorphism, urogenital anomalies, and hearing loss.
Identifier: DOID:0111785
Synonyms: FMD
Parent terms: is a otopalatodigital syndrome spectrum disorder
Child terms with annotated genes: frontometaphyseal dysplasia 1 (1); frontometaphyseal dysplasia 2 (1)
